Arginine and proline metabolism - Carnobacterium inhibens
KEGG pathway caw00330
Organism: Carnobacterium inhibens (Prokaryotes > Bacteria > Bacilli > Carnobacterium)
Projected from a reference pathway through KEGG orthologs, so not all of it need apply to this organism.
Class: Metabolism > Amino acid metabolism

## Proline biosynthesis, glutamate => proline (module M00015, complete in this genome)
1. L-Glutamate => L-Glutamyl 5-phosphate. ATP + L-Glutamate <=> ADP + L-Glutamyl 5-phosphate (R00239, EC 2.7.2.11). Catalysed by glutamate 5-kinase: Q783_00950.
2. L-Glutamyl 5-phosphate => L-Glutamate 5-semialdehyde. L-Glutamate 5-semialdehyde + Orthophosphate + NADP+ <=> L-Glutamyl 5-phosphate + NADPH + H+ (R03313, EC 1.2.1.41). Catalysed by glutamate-5-semialdehyde dehydrogenase: proA (Q783_00945).
3. L-Glutamate 5-semialdehyde <=> (S)-1-Pyrroline-5-carboxylate. L-Glutamate 5-semialdehyde <=> (S)-1-Pyrroline-5-carboxylate + H2O (R03314). Non-enzymatic.
4. (S)-1-Pyrroline-5-carboxylate <=> L-Proline. L-Proline + NADP+ <=> (S)-1-Pyrroline-5-carboxylate + NADPH + H+ (R01251, EC 1.5.1.2). Catalysed by pyrroline-5-carboxylate reductase: Q783_00770.

## Further reactions
* N4-Acetylaminobutanal => 4-Acetamidobutanoate. N4-Acetylaminobutanal + NAD+ + H2O <=> 4-Acetamidobutanoate + NADH + H+ (R05050, EC 1.2.1.3). Catalysed by aldehyde dehydrogenase (NAD+): Q783_08805.
* (S)-1-Pyrroline-5-carboxylate <=> L-Proline. L-Proline + NAD+ <=> (S)-1-Pyrroline-5-carboxylate + NADH + H+ (R01248, EC 1.5.1.2). Catalysed by pyrroline-5-carboxylate reductase: Q783_00770.
* 4-Guanidinobutanamide => 4-Guanidinobutanoate. 4-Guanidinobutanamide + H2O <=> 4-Guanidinobutanoate + Ammonia (R03180, EC 3.5.1.4). Catalysed by amidase: Q783_06790.
* 4-Aminobutyraldehyde => 4-Aminobutanoate. 4-Aminobutyraldehyde + NADP+ + H2O <=> 4-Aminobutanoate + NADPH + H+ (R01986, EC 1.2.1.3). Catalysed by aldehyde dehydrogenase (NAD+): Q783_08805.
* 4-Aminobutyraldehyde => 4-Aminobutanoate. 4-Aminobutyraldehyde + NAD+ + H2O <=> 4-Aminobutanoate + NADH + H+ (R02549, EC 1.2.1.3). Catalysed by aldehyde dehydrogenase (NAD+): Q783_08805.
* Creatinine => N-Methylhydantoin. Creatinine + H2O <=> N-Methylhydantoin + Ammonia (R02922, EC 3.5.4.21). Catalysed by cytosine/creatinine deaminase: Q783_10115.
* L-1-Pyrroline-3-hydroxy-5-carboxylate => Hydroxyproline. Hydroxyproline + NAD+ <=> L-1-Pyrroline-3-hydroxy-5-carboxylate + NADH + H+ (R03291, EC 1.5.1.2). Catalysed by pyrroline-5-carboxylate reductase: Q783_00770.
* L-1-Pyrroline-3-hydroxy-5-carboxylate => Hydroxyproline. Hydroxyproline + NADP+ <=> L-1-Pyrroline-3-hydroxy-5-carboxylate + NADPH + H+ (R03293, EC 1.5.1.2). Catalysed by pyrroline-5-carboxylate reductase: Q783_00770.
* L-erythro-4-Hydroxyglutamate => (4R)-4-Hydroxy-2-oxoglutarate. D-Aspartate + (4R)-4-Hydroxy-2-oxoglutarate <=> Oxaloacetate + L-erythro-4-Hydroxyglutamate (R05053, EC 2.6.1.21). Catalysed by D-alanine transaminase: Q783_03185.

## Compounds on the reference map, across all species
Peptide; S-Adenosyl-L-methionine; Pyruvate; L-Glutamate; Glyoxylate; L-Arginine; L-Ornithine; Urea; Putrescine; L-Proline; Agmatine; Sarcosine; p-Coumaroyl-CoA; Creatine; Spermidine; 4-Aminobutanoate; Feruloyl-CoA; 5-Aminopentanoate; N-Carbamoylputrescine; L-Aspartate 4-semialdehyde; Nitric oxide; 4-Aminobutyraldehyde; Guanidinoacetate; Spermine; D-Proline; Creatinine; Homocarnosine; 1,3-Diaminopropane; 4-Guanidinobutanoate; N-Carbamoylsarcosine; 5-Amino-2-oxopentanoic acid; S-Adenosylmethioninamine; Hydroxyproline; L-Glutamate 5-semialdehyde; N-Acetyl-L-glutamate 5-semialdehyde; Nopaline; Phosphocreatine; N-Methylhydantoin; 4-Guanidinobutanal; N-Acetylputrescine; 4-Acetamidobutanoate; 4-Guanidinobutanamide; Phosphoguanidinoacetate; L-Glutamyl 5-phosphate; N2-Succinyl-L-arginine; Norspermidine; N2-Succinyl-L-ornithine; 1-Pyrroline-2-carboxylate; 5-Guanidino-2-oxopentanoate; (S)-1-Pyrroline-5-carboxylate; Octopine; L-1-Pyrroline-3-hydroxy-5-carboxylate; trans-3-Hydroxy-L-proline; N-Succinyl-L-glutamate; N-Succinyl-L-glutamate 5-semialdehyde; N(omega)-Hydroxyarginine; N4-Acetylaminobutanal; L-4-Hydroxyglutamate semialdehyde; L-Arginine phosphate; (4R)-4-Hydroxy-2-oxoglutarate; L-erythro-4-Hydroxyglutamate; Feruloylputrescine; gamma-L-Glutamylputrescine; gamma-Glutamyl-gamma-aminobutyraldehyde; 4-(L-gamma-Glutamylamino)butanoate; Carboxyspermidine; Carboxynorspermidine; p-Coumaroylputrescine; cis-3-Hydroxy-L-proline

## Modules complete in this genome
* Proline biosynthesis, glutamate => proline (M00015)

## Related pathways
* Citrate cycle (TCA cycle); Arginine biosynthesis; Alanine, aspartate and glutamate metabolism; Glycine, serine and threonine metabolism; Cysteine and methionine metabolism; Lysine degradation; D-Amino acid metabolism; Glutathione metabolism; Glyoxylate and dicarboxylate metabolism; Butanoate metabolism; Pantothenate and CoA biosynthesis
